A KEGG organism pathway
Organism: Streptococcus ruminantium (Prokaryotes > Bacteria > Bacilli > Streptococcus)
The steps and any description are KEGG's general ones. This genome's genes are matched to them by orthology.

Reaction sequence 1 (genes listed for only part of it):
1. GTP => Formamidopyrimidine nucleoside triphosphate. GTP + H2O <=> Formamidopyrimidine nucleoside triphosphate (R00428, EC 3.5.4.16). Catalysed by GTP cyclohydrolase IA: folE (SR187_3650).
2. Formamidopyrimidine nucleoside triphosphate => 2,5-Diaminopyrimidine nucleoside triphosphate. Formamidopyrimidine nucleoside triphosphate + H2O <=> 2,5-Diaminopyrimidine nucleoside triphosphate + Formate (R05046, EC 3.5.4.16). Catalysed by GTP cyclohydrolase IA: folE.
3. 2,5-Diaminopyrimidine nucleoside triphosphate <=> 2,5-Diamino-6-(5'-triphosphoryl-3',4'-trihydroxy-2'-oxopentyl)-amino-4-oxopyrimidine (R05048, EC 3.5.4.16). Catalysed by GTP cyclohydrolase IA: folE.
4. 2,5-Diamino-6-(5'-triphosphoryl-3',4'-trihydroxy-2'-oxopentyl)-amino-4-oxopyrimidine => 7,8-Dihydroneopterin 3'-triphosphate. 7,8-Dihydroneopterin 3'-triphosphate + H2O <=> 2,5-Diamino-6-(5'-triphosphoryl-3',4'-trihydroxy-2'-oxopentyl)-amino-4-oxopyrimidine (R04639, EC 3.5.4.16). Catalysed by GTP cyclohydrolase IA: folE.
5. 7,8-Dihydroneopterin 3'-triphosphate => Dihydroneopterin phosphate. Reaction R04638. No gene is listed for this step.
6. Dihydroneopterin phosphate => 7,8-Dihydroneopterin. Reaction R04621. No gene is listed for this step.
7. 7,8-Dihydroneopterin => 6-(Hydroxymethyl)-7,8-dihydropterin. 7,8-Dihydroneopterin <=> Glycolaldehyde + 6-(Hydroxymethyl)-7,8-dihydropterin (R03504, EC 4.1.2.25). Catalysed by 7,8-dihydroneopterin aldolase/epimerase/oxygenase: SR187_3660.
8. 6-(Hydroxymethyl)-7,8-dihydropterin => 6-Hydroxymethyl-7,8-dihydropterin diphosphate. ATP + 6-(Hydroxymethyl)-7,8-dihydropterin <=> AMP + 6-Hydroxymethyl-7,8-dihydropterin diphosphate (R03503, EC 2.7.6.3). Catalysed by 2-amino-4-hydroxy-6-hydroxymethyldihydropteridine diphosphokinase: SR187_3665.
9. From the product of step 7: 6-(Hydroxymethyl)-7,8-dihydropterin => Dihydropteroate. 6-(Hydroxymethyl)-7,8-dihydropterin + 4-Aminobenzoate <=> Dihydropteroate + H2O (R03066, EC 2.5.1.15). Catalysed by dihydropteroate synthase: SR187_3655.
10. From the product of step 8: 6-Hydroxymethyl-7,8-dihydropterin diphosphate => Dihydropteroate. 6-Hydroxymethyl-7,8-dihydropterin diphosphate + 4-Aminobenzoate <=> Diphosphate + Dihydropteroate (R03067, EC 2.5.1.15). Catalysed by dihydropteroate synthase: SR187_3655.
11. Dihydropteroate => Dihydrofolate. ATP + Dihydropteroate + L-Glutamate <=> ADP + Orthophosphate + Dihydrofolate (R02237, EC 6.3.2.12, 6.3.2.17). Catalysed by dihydrofolate synthase / folylpolyglutamate synthase: SR187_0865, SR187_0395.
12. Dihydrofolate <=> Tetrahydrofolate. Tetrahydrofolate + NAD+ <=> Dihydrofolate + NADH + H+ (R00936, EC 1.5.1.3). Catalysed by dihydrofolate reductase: SR187_5205. Alternatively: Tetrahydrofolate + NADP+ <=> Dihydrofolate + NADPH + H+ (R00939, EC 1.5.1.3). Catalysed by dihydrofolate reductase: SR187_5205.

Further reactions:
7,8-Dihydroneopterin => 7,8-Dihydroxanthopterin. 7,8-Dihydroneopterin + Oxygen <=> 7,8-Dihydroxanthopterin + Formate + Glycolaldehyde (R11037, EC 1.13.11.81). Catalysed by 7,8-dihydroneopterin aldolase/epimerase/oxygenase: SR187_3660.
7,8-Dihydroneopterin <=> 7,8-Dihydromonapterin (R11073, EC 5.1.99.8). Catalysed by 7,8-dihydroneopterin aldolase/epimerase/oxygenase: SR187_3660.
Dihydrofolate <=> Folate. Dihydrofolate + NAD+ <=> Folate + NADH + H+ (R02235, EC 1.5.1.3). Catalysed by dihydrofolate reductase: SR187_5205.
Folate => Tetrahydrofolate. Tetrahydrofolate + 2 NAD+ <=> Folate + 2 NADH + 2 H+ (R00937, EC 1.5.1.3). Catalysed by dihydrofolate reductase: SR187_5205.
Tetrahydrofolate <=> THF-L-glutamate. ATP + Tetrahydrofolate + L-Glutamate <=> ADP + Orthophosphate + THF-L-glutamate (R00942, EC 6.3.2.17). Catalysed by dihydrofolate synthase / folylpolyglutamate synthase: SR187_0865, SR187_0395.
Folate => Tetrahydrofolate. Tetrahydrofolate + 2 NADP+ <=> Folate + 2 NADPH + 2 H+ (R00940, EC 1.5.1.3). Catalysed by dihydrofolate reductase: SR187_5205.
Dihydrofolate <=> Folate. Dihydrofolate + NADP+ <=> Folate + NADPH + H+ (R02236, EC 1.5.1.3). Catalysed by dihydrofolate reductase: SR187_5205.
7,8-Dihydrobiopterin => Tetrahydrobiopterin. Tetrahydrobiopterin + NADP+ <=> 7,8-Dihydrobiopterin + NADPH + H+ (R11765, EC 1.5.1.3). Catalysed by dihydrofolate reductase: SR187_5205.
THF-polyglutamate <=> THF-polyglutamate. ATP + THF-polyglutamate(n) + L-Glutamate <=> ADP + Orthophosphate + THF-polyglutamate(n+1) (R04241, EC 6.3.2.17). Catalysed by dihydrofolate synthase / folylpolyglutamate synthase: SR187_0865, SR187_0395.

Name of this pathway: Folate biosynthesis - Streptococcus ruminantium
KEGG pathway srq00790
Class: Metabolism > Metabolism of cofactors and vitamins
